Organism: Piedraia hortae CBS 480.64. Proteins placed by automatic annotation (unreviewed entries).

Sub-pathway: CDP-diacylglycerol from sn-glycerol 3-phosphate
Step 3 of 3: phosphatidate cytidylyltransferase (EC 2.7.7.41). Genes: K470DRAFT_232411 (A0A6A7BYK6)
  a 1,2-diacyl-sn-glycero-3-phosphate + CTP + H(+) = a CDP-1,2-diacyl-sn-glycerol + diphosphate [RHEA:16229]

Not placed at a step:
Other members. Genes: K470DRAFT_667 (A0A6A7CAJ7)

Pathway: CDP-diacylglycerol biosynthesis (phospholipid metabolism) in Piedraia hortae CBS 480.64.
